C5-Branched dibasic acid metabolism in Arthroderma benhamiae (strain ATCC MYA-4681 / CBS 112371)
Subsystem of Path2Models BMID000000141028, a genome-scale metabolic model of Arthroderma benhamiae (strain ATCC MYA-4681 / CBS 112371). It holds 2 reactions and 3 genes.
The model assigns no subsystems; reactions are grouped by the KEGG pathway of their KEGG reaction, so a group may be only a fragment of its pathway. Arrows are two-way because the pipeline did not curate directions.

1. pyruvate:pyruvate acetaldehydetransferase (decarboxylating) (MNXR392_i), EC 2.2.1.6, 4.1.3.18
   H(+) + 2 pyruvate <-> CO(2) + 2-acetyllactate  (intracellular)
   Genes: ARB_01593 or ARB_05474

2. (2R,3S)-3-methylmalate:NAD+ oxidoreductase (MNXR14719_i), EC 1.1.1.85, 1.1.1.n5
   NADH(2-) + CO(2) + 2-oxobutanoate <-> D-erythro-3-methylmalate(2-) + NAD(+)  (intracellular)
   Genes: ARB_02135